Protein homeostasis > ubiquitin-proteasome system > N-degron pathways > Arg/N-degron pathway > N-terminal modification > arginyl-tRNA-protein transferase (ATE)
Avicennia marina, MapMan bin assignment (PLAZA 5.0)

Identifier: 19.2.1.2.1.2
Parent bin: Protein homeostasis > ubiquitin-proteasome system > N-degron pathways > Arg/N-degron pathway > N-terminal modification

Genes assigned to this bin (1):
- MSTRG.213
